Organism: Aequorivita soesokkakensis. Proteins placed by automatic annotation (unreviewed entries).

Sub-pathway: dUMP from dCTP (dUTP route)
Step 2 of 2: dUTP diphosphatase (EC 3.6.1.23). Genes: dut (A7A78_04770, A0A1A9LCY7)
  dUTP + H2O = dUMP + diphosphate + H(+) [RHEA:10248]

Pathway: dUMP biosynthesis (pyrimidine metabolism) in Aequorivita soesokkakensis.
